MapMan bin: External stimuli response > temperature > heat response
Species: Arabidopsis thaliana
Database: MapMan bin assignment (MapMan store resource 532)
Identifier: 26.4.2
Parent bin: External stimuli response > temperature
Child terms with annotated genes: External stimuli response > temperature > heat response > transcriptional regulator (HsfA1) (4); External stimuli response > temperature > heat response > monogalactosyldiacylglycerol lipase (HIL1) (1); External stimuli response > temperature > heat response > cytosolic chaperone (Hsp101) (1); External stimuli response > temperature > heat response > organellar chaperone (Clp-p/Clp-m) (2)

External stimuli response > temperature > heat response > transcriptional regulator (HsfA1) (4):
- HSF1 (heat shock factor 1)
- HSFA1E (heat shock transcription factor A1E)
- HSFA1D (heat shock transcription factor A1D)
- HSF3 (heat shock factor 3)

External stimuli response > temperature > heat response > monogalactosyldiacylglycerol lipase (HIL1) (1):
AT4G13550

External stimuli response > temperature > heat response > cytosolic chaperone (Hsp101) (1):
- HSP101 (heat shock protein 101)

External stimuli response > temperature > heat response > organellar chaperone (Clp-p/Clp-m) (2):
CLPB3 CLPB4
